# Lysine biosynthesis - Christensenella minuta
KEGG pathway cmiu00300
Organism: Christensenella minuta (Prokaryotes > Bacteria > Clostridia > Christensenella)
Projected from a reference pathway through KEGG orthologs, so not all of it need apply to this organism.
Class: Metabolism > Amino acid metabolism

Lysine biosynthesis, succinyl-DAP pathway, aspartate => lysine (module M00016, partly present)
1. L-Aspartate => 4-Phospho-L-aspartate. ATP + L-Aspartate <=> ADP + 4-Phospho-L-aspartate (R00480, EC 2.7.2.4). Catalysed by aspartate kinase: B1H56_11510.
2. 4-Phospho-L-aspartate => L-Aspartate 4-semialdehyde. L-Aspartate 4-semialdehyde + Orthophosphate + NADP+ <=> 4-Phospho-L-aspartate + NADPH + H+ (R02291, EC 1.2.1.11). Catalysed by aspartate-semialdehyde dehydrogenase: B1H56_04600.
3. L-Aspartate 4-semialdehyde => (2S,4S)-4-Hydroxy-2,3,4,5-tetrahydrodipicolinate. L-Aspartate 4-semialdehyde + Pyruvate <=> (2S,4S)-4-Hydroxy-2,3,4,5-tetrahydrodipicolinate + H2O (R10147, EC 4.3.3.7). Catalysed by 4-hydroxy-tetrahydrodipicolinate synthase: B1H56_04605.
4. (2S,4S)-4-Hydroxy-2,3,4,5-tetrahydrodipicolinate => 2,3,4,5-Tetrahydrodipicolinate. Reaction R04198 or R04199. No gene is listed for this step.
5. 2,3,4,5-Tetrahydrodipicolinate => N-Succinyl-2-L-amino-6-oxoheptanedioate. Reaction R04365. No gene is listed for this step.
6. N-Succinyl-2-L-amino-6-oxoheptanedioate <=> N-Succinyl-LL-2,6-diaminoheptanedioate. N-Succinyl-LL-2,6-diaminoheptanedioate + 2-Oxoglutarate <=> N-Succinyl-2-L-amino-6-oxoheptanedioate + L-Glutamate (R04475, EC 2.6.1.17). Catalysed by acetylornithine/N-succinyldiaminopimelate aminotransferase: B1H56_06675.
7. N-Succinyl-LL-2,6-diaminoheptanedioate => LL-2,6-Diaminoheptanedioate. N-Succinyl-LL-2,6-diaminoheptanedioate + H2O <=> Succinate + LL-2,6-Diaminoheptanedioate (R02734, EC 3.5.1.18). Catalysed by succinyl-diaminopimelate desuccinylase: B1H56_05580.
8. LL-2,6-Diaminoheptanedioate <=> meso-2,6-Diaminoheptanedioate (R02735, EC 5.1.1.7). Catalysed by diaminopimelate epimerase: B1H56_11325.
9. meso-2,6-Diaminoheptanedioate => L-Lysine. meso-2,6-Diaminoheptanedioate <=> L-Lysine + CO2 (R00451, EC 4.1.1.20). Catalysed by diaminopimelate decarboxylase: B1H56_12630.

Further reactions
- 2-Oxoadipate <=> L-2-Aminoadipate. L-2-Aminoadipate + 2-Oxoglutarate <=> 2-Oxoadipate + L-Glutamate (R01939, EC 2.6.1.39). Catalysed by 2-aminoadipate transaminase: B1H56_00335.
- 2,3,4,5-Tetrahydrodipicolinate <=> LL-2,6-Diaminoheptanedioate. LL-2,6-Diaminoheptanedioate + 2-Oxoglutarate <=> 2,3,4,5-Tetrahydrodipicolinate + L-Glutamate + H2O (R07613, EC 2.6.1.83). Catalysed by LL-diaminopimelate aminotransferase: B1H56_09425, B1H56_11835.
- meso-2,6-Diaminoheptanedioate => UDP-N-acetylmuramoyl-L-alanyl-gamma-D-glutamyl-meso-2,6-diaminopimelate. ATP + UDP-N-acetylmuramoyl-L-alanyl-D-glutamate + meso-2,6-Diaminoheptanedioate <=> ADP + Orthophosphate + UDP-N-acetylmuramoyl-L-alanyl-gamma-D-glutamyl-meso-2,6-diaminopimelate (R02788, EC 6.3.2.13). Catalysed by UDP-N-acetylmuramoyl-L-alanyl-D-glutamate--2,6-diaminopimelate ligase: B1H56_02895.
- UDP-N-acetylmuramoyl-L-alanyl-gamma-D-glutamyl-meso-2,6-diaminopimelate => UDP-N-acetylmuramoyl-L-alanyl-D-glutamyl-6-carboxy-L-lysyl-D-alanyl-D-alanine. ATP + UDP-N-acetylmuramoyl-L-alanyl-gamma-D-glutamyl-meso-2,6-diaminopimelate + D-Alanyl-D-alanine <=> ADP + Orthophosphate + UDP-N-acetylmuramoyl-L-alanyl-D-glutamyl-6-carboxy-L-lysyl-D-alanyl-D-alanine (R04617, EC 6.3.2.10). Catalysed by UDP-N-acetylmuramoyl-tripeptide--D-alanyl-D-alanine ligase: B1H56_08890.
- L-Homoserine <=> L-Aspartate 4-semialdehyde. L-Homoserine + NAD+ <=> L-Aspartate 4-semialdehyde + NADH + H+ (R01773, EC 1.1.1.3). Catalysed by homoserine dehydrogenase: B1H56_07740.
- L-Homoserine <=> L-Aspartate 4-semialdehyde. L-Homoserine + NADP+ <=> L-Aspartate 4-semialdehyde + NADPH + H+ (R01775, EC 1.1.1.3). Catalysed by homoserine dehydrogenase: B1H56_07740.
